Glycine biosynthesis in Mycoplasmopsis cynos C142

Class: Amino-acid biosynthesis. Proteins placed by automatic annotation (unreviewed entries).

Sub-pathway: glycine from L-serine
Step 1 of 1: glycine hydroxymethyltransferase (EC 2.1.2.1). Genes: MCYN0465 (MCYN_0465, L0RVQ3)
  (6R)-5,10-methylene-5,6,7,8-tetrahydrofolate + glycine + H2O = (6S)-5,6,7,8-tetrahydrofolate + L-serine [RHEA:15481]
